A KEGG organism pathway
Organism: Mycobacterium marinum M (Prokaryotes > Bacteria > Actinomycetota > Mycobacterium)
Genes are placed on KEGG's reference pathway by orthology. The organism may not use every step.

Reaction sequence 1 (genes listed for only part of it):
1) Sulfur-carrier protein => Adenylyl-[sulfur-carrier protein]. Reaction R07459. No gene is listed for this step.
2) Adenylyl-[sulfur-carrier protein] => Thiocarboxy-[sulfur-carrier protein]. Reaction R07461. No gene is listed for this step.
3) New starting compound: Glycine => Iminoglycine. Glycine + Oxygen <=> Iminoglycine + Hydrogen peroxide (R07463, EC 1.4.3.19). Catalysed by glycine oxidase: thiO (MMAR_0718).
4) 1-Deoxy-D-xylulose 5-phosphate + Iminoglycine + Thiocarboxy-[sulfur-carrier protein] => 2-[(2R,5Z)-2-Carboxy-4-methylthiazol-5(2H)-ylidene]ethyl phosphate. 1-Deoxy-D-xylulose 5-phosphate + Iminoglycine + Thiocarboxy-[sulfur-carrier protein] <=> 2-[(2R,5Z)-2-Carboxy-4-methylthiazol-5(2H)-ylidene]ethyl phosphate + Sulfur-carrier protein + 2 H2O (R10247, EC 2.8.1.10). Catalysed by thiazole synthase: thiG (MMAR_0720).
5) 2-[(2R,5Z)-2-Carboxy-4-methylthiazol-5(2H)-ylidene]ethyl phosphate => 2-(2-Carboxy-4-methylthiazol-5-yl)ethyl phosphate. Reaction R09977. No gene is listed for this step.
6) New starting compound: Aminoimidazole ribotide => 4-Amino-2-methyl-5-(phosphooxymethyl)pyrimidine. Aminoimidazole ribotide + S-Adenosyl-L-methionine <=> 4-Amino-2-methyl-5-(phosphooxymethyl)pyrimidine + 5'-Deoxyadenosine + L-Methionine + Formate + CO (R03472, EC 4.1.99.17). Catalysed by phosphomethylpyrimidine synthase: thiC (MMAR_0735).
7) 4-Amino-2-methyl-5-(phosphooxymethyl)pyrimidine => 4-Amino-5-hydroxymethyl-2-methylpyrimidine diphosphate. ATP + 4-Amino-2-methyl-5-(phosphooxymethyl)pyrimidine <=> ADP + 4-Amino-5-hydroxymethyl-2-methylpyrimidine diphosphate (R04509, EC 2.7.4.7). Catalysed by hydroxymethylpyrimidine/phosphomethylpyrimidine kinase: thiD (MMAR_0734).
8) 4-Amino-5-hydroxymethyl-2-methylpyrimidine diphosphate + 2-(2-Carboxy-4-methylthiazol-5-yl)ethyl phosphate => Thiamin monophosphate. 4-Amino-5-hydroxymethyl-2-methylpyrimidine diphosphate + 2-(2-Carboxy-4-methylthiazol-5-yl)ethyl phosphate <=> Thiamin monophosphate + Diphosphate + CO2 (R10712, EC 2.5.1.3). Catalysed by thiamine-phosphate pyrophosphorylase: thiE (MMAR_0717).
9) Thiamin monophosphate => Thiamin diphosphate. ATP + Thiamin monophosphate <=> ADP + Thiamin diphosphate (R00617, EC 2.7.4.16). Catalysed by thiamine-monophosphate kinase: thiL (MMAR_1735).

Reaction sequence 2 (genes listed for only part of it):
1) 5-(2-Hydroxyethyl)-4-methylthiazole => 4-Methyl-5-(2-phosphooxyethyl)thiazole. Reaction R04448. No gene is listed for this step.
2) New starting compound: 4-Amino-5-hydroxymethyl-2-methylpyrimidine => 4-Amino-2-methyl-5-(phosphooxymethyl)pyrimidine. ATP + 4-Amino-5-hydroxymethyl-2-methylpyrimidine <=> ADP + 4-Amino-2-methyl-5-(phosphooxymethyl)pyrimidine (R03471, EC 2.7.1.49). Catalysed by hydroxymethylpyrimidine/phosphomethylpyrimidine kinase: thiD.
3) 4-Amino-2-methyl-5-(phosphooxymethyl)pyrimidine => 4-Amino-5-hydroxymethyl-2-methylpyrimidine diphosphate. Reaction R04509 (thiD), as in step 7 of reaction sequence 1.
4) 4-Amino-5-hydroxymethyl-2-methylpyrimidine diphosphate + 4-Methyl-5-(2-phosphooxyethyl)thiazole => Thiamin monophosphate. 4-Amino-5-hydroxymethyl-2-methylpyrimidine diphosphate + 4-Methyl-5-(2-phosphooxyethyl)thiazole <=> Diphosphate + Thiamin monophosphate (R03223, EC 2.5.1.3). Catalysed by thiamine-phosphate pyrophosphorylase: thiE.

Further reactions:
  Thiamin monophosphate => Thiamine. Thiamin monophosphate + H2O <=> Thiamine + Orthophosphate (R02135, EC 3.1.3.100). Catalysed by ribosome biogenesis GTPase / thiamine phosphate phosphatase: MMAR_1319.
  Thiamin diphosphate => Thiamin monophosphate. Thiamin diphosphate + H2O <=> Thiamin monophosphate + Orthophosphate (R00615, EC 3.6.1.-). Catalysed by ribosome biogenesis GTPase / thiamine phosphate phosphatase: MMAR_1319.
  Thiamin diphosphate => Thiamin triphosphate. Thiamin diphosphate + ADP <=> Thiamin triphosphate + AMP (R11319, EC 2.7.4.3). Catalysed by adenylate kinase: adk (MMAR_1071).
  D-Glyceraldehyde 3-phosphate + Pyruvate => 1-Deoxy-D-xylulose 5-phosphate. Pyruvate + D-Glyceraldehyde 3-phosphate <=> 1-Deoxy-D-xylulose 5-phosphate + CO2 (R05636, EC 2.2.1.7). Catalysed by 1-deoxy-D-xylulose-5-phosphate synthase: dxs2 (MMAR_0276), dxs1 (MMAR_2032).
  [Enzyme]-cysteine + L-Cysteine => [Enzyme]-S-sulfanylcysteine. [Enzyme]-cysteine + L-Cysteine <=> [Enzyme]-S-sulfanylcysteine + L-Alanine (R07460, EC 2.8.1.7). Catalysed by cysteine desulfurase: iscS (MMAR_1689).

The pathway described above: Thiamine metabolism - Mycobacterium marinum M
KEGG pathway mmi00730
Class: Metabolism > Metabolism of cofactors and vitamins
